Amino Acid Metabolism in Persephonella marina EX H1
Subsystem of EMBL GEMs Persephonella marina EX H1, a genome-scale metabolic model of Persephonella marina EX H1. It holds 6 reactions and 4 genes.
The model file names no subsystems; reactions are grouped by the subsystem or pathway that their identifiers have in BiGG, VMH, KEGG or MetaCyc, so a group may be only a fragment of its pathway.

1. Citramalate synthase (CITMS)
   Acetyl-CoA + H2O + Pyruvate -> Coenzyme A + H+ + Citramalate  (cytosol)
   Genes: WP_012675635.1

2. Citramalate dehydratase (CITCIa)
   Citramalate <-> H2O + Citraconate  (cytosol)

3. 3-methylmalate hydratase (CITCIb), EC 4.2.1.35
   H2O + Citraconate <-> D-erythro-3-Methylmalate  (cytosol)

4. 3-methylmalate dehydrogenase (3MMD), EC 1.1.1
   Nicotinamide adenine dinucleotide + D-erythro-3-Methylmalate -> H+ + Nicotinamide adenine dinucleotide - reduced + 2-methyl-3-oxosuccinate  (cytosol)
   Genes: WP_012675887.1

5. 2-methyl-3-oxosuccinate decarboxylation (MOSDC), EC 4.1.1.3
   H+ + 2-methyl-3-oxosuccinate -> 2-Oxobutanoate + CO2  (cytosol)
   Genes: none (spontaneous)

6. Ornithine transacetylase (ORNTAC), EC 2.3.1.35
   N2-Acetyl-L-ornithine + L-Glutamate <-> N-Acetyl-L-glutamate + Ornithine  (cytosol)
   Genes: WP_012675741.1 or WP_015898929.1

Genes: WP_012675887.1, WP_012675635.1, WP_012675741.1, WP_015898929.1